Organism: Lachnoanaerobaculum saburreum F0468. Proteins placed by automatic annotation (unreviewed entries).

Sub-pathway: N(1)-(5-phospho-D-ribosyl)glycinamide from 5-phospho-alpha-D-ribose 1-diphosphate
Step 1 of 2: amidophosphoribosyltransferase (EC 2.4.2.14). Genes: HMPREF9970_2219 (I0R7D0)
  5-phospho-beta-D-ribosylamine + L-glutamate + diphosphate = 5-phospho-alpha-D-ribose 1-diphosphate + L-glutamine + H2O [RHEA:14905]
Step 2 of 2: phosphoribosylamine--glycine ligase (EC 6.3.4.13). Genes: purD (HMPREF9970_2890, I0RAK9)
  5-phospho-beta-D-ribosylamine + glycine + ATP = N(1)-(5-phospho-beta-D-ribosyl)glycinamide + ADP + phosphate + H(+) [RHEA:17453]

Sub-pathway: N(2)-formyl-N(1)-(5-phospho-D-ribosyl)glycinamide from N(1)-(5-phospho-D-ribosyl)glycinamide (10-formyl THF route)
Step 1 of 1: phosphoribosylglycinamide formyltransferase 1 (EC 2.1.2.2). Genes: purN (HMPREF9970_2889, I0RAM1)
  N(1)-(5-phospho-beta-D-ribosyl)glycinamide + (6R)-10-formyltetrahydrofolate = N(2)-formyl-N(1)-(5-phospho-beta-D-ribosyl)glycinamide + (6S)-5,6,7,8-tetrahydrofolate + H(+) [RHEA:15053]

Sub-pathway: 5-amino-1-(5-phospho-D-ribosyl)imidazole from N(2)-formyl-N(1)-(5-phospho-D-ribosyl)glycinamide
Step 2 of 2: phosphoribosylformylglycinamidine cyclo-ligase (EC 6.3.3.1). Genes: purM (HMPREF9970_2888, I0RAP6)
  2-formamido-N(1)-(5-O-phospho-beta-D-ribosyl)acetamidine + ATP = 5-amino-1-(5-phospho-beta-D-ribosyl)imidazole + ADP + phosphate + H(+) [RHEA:23032]

Sub-pathway: 5-amino-1-(5-phospho-D-ribosyl)imidazole-4-carboxylate from 5-amino-1-(5-phospho-D-ribosyl)imidazole (N5-CAIR route)
Step 2 of 2: 5-(carboxyamino)imidazole ribonucleotide mutase (EC 5.4.99.18). Genes: purE (HMPREF9970_2887, I0RAI1)
  5-carboxyamino-1-(5-phospho-D-ribosyl)imidazole + H(+) = 5-amino-1-(5-phospho-D-ribosyl)imidazole-4-carboxylate [RHEA:13193]

Sub-pathway: 5-amino-1-(5-phospho-D-ribosyl)imidazole-4-carboxamide from 5-amino-1-(5-phospho-D-ribosyl)imidazole-4-carboxylate
Step 1 of 2: phosphoribosylaminoimidazolesuccinocarboxamide synthase (EC 6.3.2.6). Genes: purC (HMPREF9970_2510, I0R5D6)
  5-amino-1-(5-phospho-D-ribosyl)imidazole-4-carboxylate + L-aspartate + ATP = (2S)-2-[5-amino-1-(5-phospho-beta-D-ribosyl)imidazole-4-carboxamido]succinate + ADP + phosphate + 2 H(+) [RHEA:22628]
Step 2 of 2: adenylosuccinate lyase (EC 4.3.2.2). Genes: purB (HMPREF9970_2511, I0R5J3)
  (2S)-2-[5-amino-1-(5-phospho-beta-D-ribosyl)imidazole-4-carboxamido]succinate = 5-amino-1-(5-phospho-beta-D-ribosyl)imidazole-4-carboxamide + fumarate [RHEA:23920]
  N(6)-(1,2-dicarboxyethyl)-AMP = fumarate + AMP [RHEA:16853]

Pathway: IMP biosynthesis via de novo pathway (purine metabolism) in Lachnoanaerobaculum saburreum F0468.
